Chorismate biosynthesis in Arthrobacter terricola

Class: Metabolic intermediate biosynthesis. Proteins placed by automatic annotation (unreviewed entries).

Sub-pathway: chorismate from D-erythrose 4-phosphate and phosphoenolpyruvate
Step 1 of 7: 3-deoxy-7-phosphoheptulonate synthase (EC 2.5.1.54). Genes: E1809_20825 (A0A4R5K8X4), E1809_14995 (A0A4V2ZSQ4)
  D-erythrose 4-phosphate + phosphoenolpyruvate + H2O = 7-phospho-2-dehydro-3-deoxy-D-arabino-heptonate + phosphate [RHEA:14717]
Step 2 of 7: 3-dehydroquinate synthase (EC 4.2.3.4). Genes: aroB (E1809_10630, A0A4R5KM72)
  7-phospho-2-dehydro-3-deoxy-D-arabino-heptonate = 3-dehydroquinate + phosphate [RHEA:21968]
Step 3 of 7: 3-dehydroquinate dehydratase (EC 4.2.1.10). Genes: aroQ (E1809_15210, A0A4R5KIB1)
  3-dehydroquinate = 3-dehydroshikimate + H2O [RHEA:21096]
Step 4 of 7: shikimate dehydrogenase (NADP(+)) (EC 1.1.1.25). Genes: aroE (E1809_14355, A0A4R5KIZ9)
  shikimate + NADP(+) = 3-dehydroshikimate + NADPH + H(+) [RHEA:17737]
Step 5 of 7: shikimate kinase (EC 2.7.1.71). Genes: aroK (E1809_10635, A0A4R5KKM4)
  shikimate + ATP = 3-phosphoshikimate + ADP + H(+) [RHEA:13121]
Step 6 of 7: 3-phosphoshikimate 1-carboxyvinyltransferase (EC 2.5.1.19). Genes: aroA (E1809_09420, A0A4R5KQA8)
  3-phosphoshikimate + phosphoenolpyruvate = 5-O-(1-carboxyvinyl)-3-phosphoshikimate + phosphate [RHEA:21256]
Step 7 of 7: chorismate synthase (EC 4.2.3.5). Genes: aroC (E1809_10640, A0A4R5KN13)
  5-O-(1-carboxyvinyl)-3-phosphoshikimate = chorismate + phosphate [RHEA:21020]
